EMBL GEMs Geofilum rubicundum JCM 15548: Citric Acid Cycle
Organism: Geofilum rubicundum JCM 15548
8 reactions and 9 genes.
The model file names no subsystems; reactions are grouped by the subsystem or pathway that their identifiers have in BiGG, VMH, KEGG or MetaCyc, so a group may be only a fragment of its pathway.

reaction | equation | compartment | EC | gene rule | PMID
Oxoglutarate dehydrogenase (dihydrolipoamide S-succinyltransferase) | CoA + S Succinyldihydrolipoamide → Succinyl-CoA + Dihydrolipoamide | cytosol | 2.3.1.61 | - | -
Succinyl-CoA synthetase (ADP-forming) | ATP + CoA + Succinate ⇌ ADP + Phosphate + Succinyl-CoA | cytosol | 6.2.1.5 | WP_062125202.1 and WP_062127715.1 | -
Fumarase | Fumarate + H2O ⇌ L-Malate | cytosol | 4.2.1.2 | WP_062123882.1 | -
Malate dehydrogenase | L-Malate + NAD+ ⇌ H+ + NADH + Oxaloacetate | cytosol | 1.1.1.37 | WP_062122406.1 | -
Citrate synthase | Acetyl-CoA + H2O + Oxaloacetate → Citrate + CoA + H+ | cytosol | 2.3.3.3 | WP_062122895.1 | -
Aconitase | Citrate ⇌ Isocitrate | cytosol | 4.2.1.3 | WP_062123899.1 | -
Isocitrate dehydrogenase (NADP) | Isocitrate + NADP+ ⇌ 2-Oxoglutarate + CO2 + NADPH | cytosol | 1.1.1.42 | WP_062122493.1 | -
2 oxoglutarate decarboxylase | 2-Oxoglutarate + H+ → CO2 + Succinic semialdehyde | cytosol | 4.1.1.71 | WP_062127138.1 or WP_062128467.1 | -

Genes: WP_062123899.1, WP_062122895.1, WP_062123882.1, WP_062122493.1, WP_062122406.1, WP_062127138.1, WP_062128467.1, WP_062125202.1, WP_062127715.1